Purine and Pyrimidine Biosynthesis in Dermatophilus congolensis DSM 44180 NBRC 105199
Subsystem of EMBL GEMs Dermatophilus congolensis DSM 44180 NBRC 105199, a genome-scale metabolic model of Dermatophilus congolensis DSM 44180 NBRC 105199. It holds 19 reactions and 22 genes.
The model file names no subsystems; reactions are grouped by the subsystem or pathway that their identifiers have in BiGG, VMH, KEGG or MetaCyc, so a group may be only a fragment of its pathway.

reaction | equation | compartment | EC | gene rule | PMID
ADSS: Adenylosuccinate synthase | L-Aspartate + GTP + IMP -> N6-(1,2-Dicarboxyethyl)-AMP + GDP + 2 H+ + Phosphate | cytosol | 6.3.4.4 | CKV89_RS11465 [WP_028326787_1] | -
ADSL1r: Adenylsuccinate lyase | N6-(1,2-Dicarboxyethyl)-AMP <-> AMP + Fumarate | cytosol | 4.3.2.2 | purB [WP_028327424_1] | -
ADSL2r: Adenylosuccinate lyase | (S)-2-[5-Amino-1-(5-phospho-D-ribosyl)imidazole-4-carboxamido]succinate <-> 5-Amino-1-(5-Phospho-D-ribosyl)imidazole-4-carboxamide + Fumarate | cytosol | 4.3.2.2 | purB [WP_028327424_1] | -
AICART: Phosphoribosylaminoimidazolecarboxamide formyltransferase | 10-Formyltetrahydrofolate + 5-Amino-1-(5-Phospho-D-ribosyl)imidazole-4-carboxamide <-> 5-Formamido-1-(5-phospho-D-ribosyl)imidazole-4-carboxamide + 5,6,7,8-Tetrahydrofolate | cytosol | 2.1.2.3 | purH [WP_028327640_1] | -
IMPC: IMP cyclohydrolase | H2O + IMP <-> 5-Formamido-1-(5-phospho-D-ribosyl)imidazole-4-carboxamide | cytosol | 3.5.4.10 | purH [WP_028327640_1] | -
GARFT: Phosphoribosylglycinamide formyltransferase | 10-Formyltetrahydrofolate + N1-(5-Phospho-D-ribosyl)glycinamide <-> N2-Formyl-N1-(5-phospho-D-ribosyl)glycinamide + H+ + 5,6,7,8-Tetrahydrofolate | cytosol | 2.1.2.2 | WP_084441233.1 | -
PRFGS: Phosphoribosylformylglycinamidine synthase | ATP + N2-Formyl-N1-(5-phospho-D-ribosyl)glycinamide + L-Glutamine + H2O -> ADP + 2-(Formamido)-N1-(5-phospho-D-ribosyl)acetamidine + L-Glutamate + H+ + Phosphate | cytosol | 6.3.5.3 | purL [WP_084441238_1] | -
PRAIS: Phosphoribosylaminoimidazole synthase | ATP + 2-(Formamido)-N1-(5-phospho-D-ribosyl)acetamidine -> ADP + 5-amino-1-(5-phospho-D-ribosyl)imidazole + 2 H+ + Phosphate | cytosol | 6.3.3.1 | purM [WP_028326779_1] | -
ASPCT: Aspartate carbamoyltransferase | L-Aspartate + Carbamoyl phosphate -> N-Carbamoyl-L-aspartate + H+ + Phosphate | cytosol | 2.1.3.2 | CKV89_RS06095 [WP_034401658_1] | -
DHORTS: Dihydroorotase | (S)-Dihydroorotate + H2O <-> N-Carbamoyl-L-aspartate + H+ | cytosol | 3.5.2.3 | CKV89_RS06100 [WP_028327965_1] | -
CTPS2: CTP synthase (glutamine) | ATP + L-Glutamine + H2O + UTP -> ADP + CTP + L-Glutamate + 2 H+ + Phosphate | cytosol | 6.3.4.2 | CKV89_RS05870 [WP_051277773_1] | -
DHORD5: Dihydroorotic acid (menaquinone-8) | (S)-Dihydroorotate + Menaquinone 8 -> Menaquinol 8 + Orotate | cytosol | - | CKV89_RS06115 [WP_028327963_1] and CKV89_RS06120 [WP_084441433_1] | -
ORPT: Orotate phosphoribosyltransferase | Orotidine 5'-phosphate + Diphosphate <-> Orotate + 5-Phospho-alpha-D-ribose 1-diphosphate | cytosol | 2.4.2.10 | pyrE [WP_084440888_1] | -
GLUPRT: Glutamine phosphoribosyldiphosphate amidotransferase | L-Glutamine + H2O + 5-Phospho-alpha-D-ribose 1-diphosphate -> L-Glutamate + Diphosphate + 5-Phospho-beta-D-ribosylamine | cytosol | 2.4.2.14 | purF [WP_084440886_1] or hisH [WP_084440949_1] | -
PRAGSr: Phosphoribosylglycinamide synthase | ATP + Glycine + 5-Phospho-beta-D-ribosylamine <-> ADP + N1-(5-Phospho-D-ribosyl)glycinamide + H+ + Phosphate | cytosol | 6.3.4.13 | purD [WP_084440942_1] | -
IMPD: IMP dehydrogenase | H2O + IMP + NAD+ -> H+ + NADH + Xanthosine 5'-phosphate | cytosol | 1.1.1.205 | WP_051277692.1 or (guaB [WP_028327609_1] and CKV89_RS03550 [WP_028327622_1] and CKV89_RS07740 [WP_028327777_1]) | -
GMPS2: GMP synthase | ATP + L-Glutamine + H2O + Xanthosine 5'-phosphate -> AMP + L-Glutamate + GMP + 2 H+ + Diphosphate | cytosol | 6.3.5.2 | guaA [WP_028327624_1] | -
OMPDC: Orotidine-5'-phosphate decarboxylase | H+ + Orotidine 5'-phosphate -> CO2 + UMP | cytosol | 4.1.1.23 | WP_028327961.1 | -
PRASCSi: Phosphoribosylaminoimidazolesuccinocarboxamide synthase | 5-amino-1-(5-phospho-D-ribosyl)imidazole-4-carboxylate + L-Aspartate + ATP -> (S)-2-[5-Amino-1-(5-phospho-D-ribosyl)imidazole-4-carboxamido]succinate + ADP + H+ + Phosphate | cytosol | 6.3.2.6 | CKV89_RS11440 [WP_034400450_1] | -

Genes: purB, CKV89_RS11465, purH, CKV89_RS06095, CKV89_RS05870, CKV89_RS06115, CKV89_RS06120, CKV89_RS06100, WP_084441233.1, purF, hisH, guaA, WP_051277692.1, guaB, CKV89_RS03550, CKV89_RS07740, WP_028327961.1, pyrE, purD, purM, CKV89_RS11440, purL